Organism: Musicola paradisiaca Ech703. Proteins placed by automatic annotation (unreviewed entries).

Sub-pathway: sulfite from sulfate
Step 1 of 3: sulfate adenylyltransferase (EC 2.7.7.4). Genes: cysD (Dd703_0862, C6CAX2), cysN (Dd703_0863, C6CAX3)
  sulfate + ATP + H(+) = adenosine 5'-phosphosulfate + diphosphate [RHEA:18133]
Step 2 of 3: adenylyl-sulfate kinase (EC 2.7.1.25). Genes: cysC (Dd703_0864, C6CAX4)
  adenosine 5'-phosphosulfate + ATP = 3'-phosphoadenylyl sulfate + ADP + H(+) [RHEA:24152]
Step 3 of 3: phosphoadenylyl-sulfate reductase (thioredoxin) (EC 1.8.4.8). Genes: cysH (Dd703_0860, C6CAX0)
  [thioredoxin]-disulfide + sulfite + adenosine 3',5'-bisphosphate + 2 H(+) = [thioredoxin]-dithiol + 3'-phosphoadenylyl sulfate [RHEA:11724]

Sub-pathway: hydrogen sulfide from sulfite (NADPH route)
Step 1 of 1: assimilatory sulfite reductase (NADPH) (EC 1.8.1.2). Genes: cysJ (Dd703_0858, C6CAW8)
  hydrogen sulfide + 3 NADP(+) + 3 H2O = sulfite + 3 NADPH + 4 H(+) [RHEA:13801]

Pathway: hydrogen sulfide biosynthesis (sulfur metabolism) in Musicola paradisiaca Ech703.
